L-serine biosynthesis II

Organism: Oryza meridionalis
Source: OmeridionalisCyc enzyme list, placed on PMN pathways by enzyme name (computationally predicted pathway/genome database)
The source copy stores no step order; order and directions below are inferred from shared metabolites.

Identifier: PWY-8011
Synonyms: glycerate–serine pathway
Pathway class: L-serine Biosynthesis
Linked pathways: 3-phospho-D-glycerate -> glycolysis IV (plant cytosol)
Expected taxonomic range: Viridiplantae
Expected taxonomic range: Viridiplantae
References: PMID 29593770, 10970181, 9177031, 21205613, 23098902, 13385257, 4315933

Summary (from the reference record of this pathway):
General Background L-serine biosynthesis is a major metabolic pathway in many organisms. Its end product, L-serine, is not only used in protein synthesis, but also as a precursor for the biosynthesis of glycine, cysteine, tryptophan, and phospholipids. In addition, it directly or indirectly serves as a source of one-carbon units for the biosynthesis of various compounds. Three different L-serine biosynthetic pathways operate in plants. The best studied pathway occurs in relation to photorespiration, where serine is formed from two molecules of glycine. Another pathway, which operates in plastids and forms 3-phosphooxypyruvate as an intermediate, is described in L-serine biosynthesis I. The third pathway, described here, is initiated in the cytosol and involves a (R)-glycerate intermediate. Sbout This Pathway The glycerate–serine pathway is initiated in the cytosol by the enzyme EC 3.1.3.38, 3-phosphoglycerate phosphatase (PGA phosphatase). This enzyme, which has been described in 1971 [PMID 10970181], has not been studied since and the gene encoding it is not known yet. The enzyme has a broad specificity, but 3-phospho-D-glycerate is its preferred substrate. It is confined to the cytosol and is active at low pH (optimum pH 5.9). Its activity was found high in a C4 plant (sorghum), where serine formation via the photorespiratory pathway is very limited due to a low or absent photorespiration. So far PGA phosphatase has only been reported from plants. The second step of the pathway is catalyzed by isoforms of glycerate dehydrogenase/hydroxypyruvate reductases (HPRs). Three isoforms of hydroxypyruvate reductase have been described in plants - a peroxisomal form (HPR1) [PMID 9177031], a cytosolic form (HPR2) [PMID 3548703, 3281657, 16667010, 2039466, 18952776], and a plastidal form (HPR3) [PMID 16666441, 21205613]. While the cytosolic isoform is the most relevant to this cytosolic pathway, it is not impossible that the pathway occurs under certain conditions also in the peroxisome or plastid [PMID 29593770]. Enzymes catalyzing the last step of the pathway, aminotransferases that form L-serine from hydroxypyruvate, exist in the peroxisome, cytosol and plastid [PMID 21205613]. The reaction can proceed with either L-alanine (EC 2.6.1.51, serine—pyruvate transaminase) or glycine (EC 2.6.1.45, serine—glyoxylate transaminase) as the amino group donor. The Arabidopsis enzyme AGT1, which is classified as EC 2.6.1.14, asparagine—oxo-acid transaminase, can transaminate hydroxypyruvate using L-alanine, L-asparagine, glycine and other amino acids [PMID 23098902]. While the first enzyme of the pathway has so far been described only from plants, the later steps of the pathway, resulting in the production of L-serine from (R)-glycerate, have been described from animals [PMID 13385257] and bacteria [PMID 4315933].

Steps:
1. H2O + 3-phospho-D-glycerate => D-glycerate + phosphate (EC 3.1.3.38; 3-PHOSPHOGLYCERATE-PHOSPHATASE-RXN; location: periplasm (sensu Gram-negative Bacteria))
   no enzyme is linked to this step in the database
2. D-glycerate + NAD(P)+ <=> hydroxypyruvate + NAD(P)H + H+ (EC 1.1.1.81; HYDROXYPYRUVATE-REDUCTASE-RXN)
   enzyme: hydroxypyruvate reductase, encoded by OMERI04G00290, OMERI04G00320, OMERI04G00330, OMERI02G00130
3. glycine + hydroxypyruvate <=> glyoxylate + L-serine (EC 2.6.1.45; SERINE-GLYOXYLATE-AMINOTRANSFERASE-RXN)
   enzyme: serine-glyoxylate aminotransferase, encoded by OMERI08G16240
4. L-alanine + hydroxypyruvate <=> pyruvate + L-serine (EC 2.6.1.51; SERINE--PYRUVATE-AMINOTRANSFERASE-RXN)
   no enzyme is linked to this step in the database
   follows step 2

Genes (5): OMERI04G00290, OMERI04G00320, OMERI04G00330, OMERI02G00130, OMERI08G16240
